Organism: Mus musculus (translated from human by orthology)

Regulation collected from pathway and interaction resources:
1. Fgf1 (Fibroblast growth factor 1) activates [this gene product] [BioGRID, CellCall, CellChatDB, CellPhoneDB, CellTalkDB, DIP, DLRP, Fantom5, HINT, HPMR, HPRD, ICELLNET, Lit-BM-17, Ramilowski2015, SIGNOR, STRING, Wang, connectomeDB2020, iTALK; PMID 10336501, 10736564, 16597617, 25772309, 8663044, 7680645, 11714710, 1709094, 33961781, 25241761, 1385111]
2. [this gene product] activates [this gene product] [HINT, HPRD, HPRD-phos, Kinexus, PhosphoSite, SIGNOR, dbPTM, iPTMnet, phosphoELM; PMID 10918587, 30108871, 32930584, 34670167, 35332283, 36288716, 36697897, 37286607, 8576110, 18670643, 7518429]
3. Fgf15 (Fibroblast growth factor 15) activates [this gene product] [CellCall, CellChatDB, CellTalkDB, DIP, DLRP, Fantom5, Guide2Pharma, HPMR, HPRD, ICELLNET, Ramilowski2015, STRING, Wang, connectomeDB2020, iTALK; PMID 16597617, 10525310, 14730967, 22442730, 31529503, 19706524, 25772309]
4. Fgf2 (Fibroblast growth factor 2) activates [this gene product] [CellCall, CellChatDB, CellPhoneDB, CellTalkDB, DIP, DLRP, Fantom5, HPMR, HPRD, ICELLNET, Ramilowski2015, SIGNOR, STRING, Wang, connectomeDB2020, iTALK; PMID 16597617, 25772309, 8530375, 8663044, 7680645, 1385111]
5. Fos (Protein c-Fos) acts on [this gene product] [ACSN; PMID 11274345, 12738796, 16393692, 17439715, 18039929, 8545107]
6. Jun (Transcription factor Jun) acts on [this gene product] [ACSN; PMID 11274345, 12738796, 17439715, 18039929, 20506250, 8545107]
7. Fgf4 (Fibroblast growth factor 4) activates [this gene product] [CellCall, CellChatDB, CellTalkDB, DLRP, Fantom5, HPMR, HPRD, ICELLNET, Ramilowski2015, SIGNOR, STRING, Wang, connectomeDB2020, iTALK; PMID 16597617, 11486033, 25772309, 8663044, 1385111]
8. Fgf23 (Fibroblast growth factor 23) activates [this gene product] [CellCall, CellChatDB, CellTalkDB, Fantom5, HINT, HPMR, ICELLNET, Ramilowski2015, STRING, Wang, connectomeDB2020, iTALK; PMID 16597617, 16081635, 25772309, 37286607]
9. Fgf5 (Fibroblast growth factor 5) acts on [this gene product] [CellCall, CellChatDB, CellTalkDB, Fantom5, HPMR, HPRD, ICELLNET, Ramilowski2015, STRING, Wang, connectomeDB2020, iTALK; PMID 16597617, 1385111, 25772309, 8663044]
10. Fgf8 acts on [this gene product] [CellCall, CellChatDB, CellTalkDB, DLRP, Fantom5, HPMR, HPRD, ICELLNET, Ramilowski2015, Wang, connectomeDB2020, iTALK; PMID 16597617, 10736564, 11486033, 25772309]
11. Mapk12 (Mitogen-activated protein kinase 12) acts on [this gene product] [ACSN; PMID 11274345, 12738796, 15187187, 18039929]
12. Spry2 (Protein sprouty homolog 2) acts on [this gene product] [ACSN, Wang; PMID 11447289, 11997436, 15173823, 17496910]
13. Fgf17 (Fibroblast growth factor 17) activates [this gene product] [CellCall, CellChatDB, CellTalkDB, DLRP, Fantom5, HPRD, ICELLNET, Ramilowski2015, Wang, connectomeDB2020, iTALK; PMID 16597617, 10751172, 25772309]
14. Fgf18 (Fibroblast growth factor 18) activates [this gene product] [CellCall, CellChatDB, CellTalkDB, DLRP, Fantom5, HPRD, ICELLNET, Ramilowski2015, STRING, Wang, connectomeDB2020, iTALK; PMID 16597617, 10751172, 25772309]
15. Fgf20 (Fibroblast growth factor 20) activates [this gene product] [CellCall, CellChatDB, CellTalkDB, Cellinker, Fantom5, ICELLNET, Ramilowski2015, STRING, Wang, connectomeDB2020, iTALK; PMID 25772309, 15621532, 17]
16. Fgf21 (Fibroblast growth factor 21) activates [this gene product] [CellCall, CellTalkDB, Cellinker, Fantom5, Ramilowski2015, STRING, Wang, connectomeDB2020, iTALK; PMID 22442730, 16597617, 22]
17. Fgf6 (Fibroblast growth factor 6) activates [this gene product] [CellCall, CellChatDB, CellTalkDB, DLRP, Fantom5, HPMR, HPRD, ICELLNET, Ramilowski2015, SIGNOR, STRING, Wang, connectomeDB2020, iTALK; PMID 16597617, 1385111, 25772309]
18. Fgf9 (Fibroblast growth factor 9) acts on [this gene product] [CellCall, CellChatDB, CellTalkDB, DLRP, Fantom5, HPRD, ICELLNET, Ramilowski2015, STRING, Wang, connectomeDB2020, iTALK; PMID 16597617, 25772309, 8663044]
19. Cbl (E3 ubiquitin-protein ligase CBL) inhibits [this gene product] [ACSN, Wang; PMID 10514377, 17635922]
20. Cblb (E3 ubiquitin-protein ligase CBL-B) inhibits [this gene product] [ACSN, Wang; PMID 10514377, 17635922]
21. Cblc (E3 ubiquitin-protein ligase CBL-C) inhibits [this gene product] [ACSN, Wang; PMID 10514377, 17635922]
22. Fgf16 (Fibroblast growth factor 16) activates [this gene product] [CellCall, CellChatDB, CellTalkDB, DLRP, ICELLNET, LRdb, Ramilowski2015, Wang, connectomeDB2020, iTALK; PMID 16597617, 25772309]
23. Epha4 (Ephrin type-A receptor 4) acts on [this gene product] [HPRD, PhosphoPoint; PMID 16365308]
24. Fgf11 (Fibroblast growth factor 11) acts on [this gene product] [CellTalkDB, DLRP, LRdb, Wang, iTALK; PMID 16597617]
25. Fgf12 (Fibroblast growth factor 12) acts on [this gene product] [CellTalkDB, DLRP, LRdb, Wang, iTALK; PMID 16597617]
26. Fgf13 (Fibroblast growth factor 13) acts on [this gene product] [CellTalkDB, DLRP, LRdb, Wang, iTALK; PMID 16597617]
27. Fgf14 acts on [this gene product] [CellTalkDB, DLRP, LRdb, Wang, iTALK; PMID 16597617]
28. Fgf3 acts on [this gene product] [CellCall, CellTalkDB, Cellinker, Fantom5, HPRD, Ramilowski2015, STRING, Wang, connectomeDB2020, iTALK; PMID 8663044]
29. Fgf7 (Fibroblast growth factor 7) acts on [this gene product] [CellCall, CellTalkDB, Cellinker, Fantom5, HPRD, Ramilowski2015, Wang, iTALK; PMID 7680645]
30. Gpc3 (Glypican-3) acts on [this gene product] [Cellinker; PMID 32589946]
31. Gpc4 (Glypican-4) acts on [this gene product] [Cellinker; PMID 32589946]
32. Kl (Klotho) activates [this gene product] [CellChatDB-cofactors, HINT; PMID 37286607]
33. Lrrtm2 (Leucine-rich repeat transmembrane neuronal protein 2) acts on [this gene product] [Cellinker, Wojtowicz2020; PMID 32822567]
34. Sdc2 (Syndecan-2) activates [this gene product] [CellPhoneDB, ICELLNET, Wang; PMID 35922511]
35. Tgfbr3 acts on [this gene product] [CellPhoneDB, ICELLNET; PMID 35922511]
36. Signalling regulators without a cited paper, each acts on [this gene product]: Fgf10 [DLRP, Wang, iTALK]
37. Signalling regulators without a cited paper, each activates [this gene product]: Fgf22 [Wang]; Klb [CellChatDB-cofactors]
38. Signalling regulators without a cited paper, each inhibits [this gene product]: Il17rd [CellChatDB-cofactors]; Itch, Mapk1, Mapk3, Mdm2, Nedd4, Nedd4l, Rnf41, Smurf1, Smurf2, Src, Traf6, Wwp1 [Wang]
39. Ikzf1 induces transcription of [this gene product] [ExTRI, NTNU.Curated, TRRUST, DoRothEA confidence D; PMID 11981041, 12169442, 12937159]
40. Pax3 induces transcription of [this gene product] [GEREDB, SIGNOR; PMID 19100251, 25211658]
41. Myc (Myc proto-oncogene protein) induces transcription of [this gene product] [DoRothEA-A, HTRI, HTRIdb, RegNetwork, TRED, DoRothEA confidence A; PMID 12695333]
42. Pou1f1 (Pituitary-specific positive transcription factor 1) induces transcription of [this gene product] [ExTRI, NTNU.Curated; PMID 12169442]
43. Sp3 (Transcription factor Sp3) induces transcription of [this gene product] [ExTRI, NTNU.Curated; PMID 15475466]

Target: Fgfr4
Identifier: A0A0R4IZY3